Glycerophospholipid metabolism - Mannheimia bovis
KEGG pathway mbos00564
Organism: Mannheimia bovis (Prokaryotes > Bacteria > other Gammaproteobacteria > Mannheimia)
Projected from a reference pathway through KEGG orthologs, so not all of it need apply to this organism.
Class: Metabolism > Lipid metabolism

[Phosphatidylethanolamine (PE) biosynthesis, PA => PS => PE (module M00093, complete in this genome)]
1) Phosphatidate => CDP-diacylglycerol. CTP + Phosphatidate <=> Diphosphate + CDP-diacylglycerol (R01799, EC 2.7.7.41). Catalysed by phosphatidate cytidylyltransferase: ICJ55_08755, ICJ55_10055.
2) CDP-diacylglycerol => Phosphatidylserine. CDP-diacylglycerol + L-Serine <=> CMP + Phosphatidylserine (R01800, EC 2.7.8.8). Catalysed by CDP-diacylglycerol---serine O-phosphatidyltransferase: pssA (ICJ55_01010).
3) Phosphatidylserine => Phosphatidylethanolamine. Phosphatidylserine <=> Phosphatidylethanolamine + CO2 (R02055, EC 4.1.1.65). Catalysed by phosphatidylserine decarboxylase: psd (ICJ55_00930).

[Further reactions]
  1,2-Diacyl-sn-glycerol => Phosphatidate. ATP + 1,2-Diacyl-sn-glycerol <=> ADP + Phosphatidate (R02240, EC 2.7.1.107). Catalysed by diacylglycerol kinase (ATP): ICJ55_07595.
  sn-Glycero-3-phosphocholine => sn-Glycerol 3-phosphate + Choline. sn-Glycero-3-phosphocholine + H2O <=> Choline + sn-Glycerol 3-phosphate (R01030, EC 3.1.4.46). Catalysed by glycerophosphoryl diester phosphodiesterase: ugpQ (ICJ55_04745), ICJ55_04775.
  sn-Glycerol 3-phosphate <=> Glycerone phosphate. sn-Glycerol 3-phosphate + NAD+ <=> Glycerone phosphate + NADH + H+ (R00842, EC 1.1.1.94). Catalysed by glycerol-3-phosphate dehydrogenase (NAD(P)+): gpsA (ICJ55_00995).
  1-Acyl-sn-glycerol 3-phosphate => Phosphatidate. Phosphatidate + CoA <=> 1-Acyl-sn-glycerol 3-phosphate + Acyl-CoA (R02241, EC 2.3.1.51). Catalysed by 1-acyl-sn-glycerol-3-phosphate acyltransferase: ICJ55_03155.
  sn-Glycerol 3-phosphate <=> Glycerone phosphate. sn-Glycerol 3-phosphate + NADP+ <=> Glycerone phosphate + NADPH + H+ (R00844, EC 1.1.1.94). Catalysed by glycerol-3-phosphate dehydrogenase (NAD(P)+): gpsA.
  sn-Glycerol 3-phosphate <=> Glycerone phosphate. sn-Glycerol 3-phosphate + FAD <=> Glycerone phosphate + FADH2 (R00848, EC 1.1.5.3). Catalysed by glycerol-3-phosphate dehydrogenase: ICJ55_01920.
  sn-Glycerol 3-phosphate => 1-Acyl-sn-glycerol 3-phosphate. sn-Glycerol 3-phosphate + Acyl-CoA <=> 1-Acyl-sn-glycerol 3-phosphate + CoA (R00851, EC 2.3.1.15). Catalysed by glycerol-3-phosphate O-acyltransferase: plsB (ICJ55_09710).
  sn-Glycerol 3-phosphate => 1-Acyl-sn-glycerol 3-phosphate. Acyl phosphate + sn-Glycerol 3-phosphate <=> 1-Acyl-sn-glycerol 3-phosphate + Orthophosphate (R12241, EC 2.3.1.275). Catalysed by acyl phosphate:glycerol-3-phosphate acyltransferase: plsY (ICJ55_05950).
  sn-Glycero-3-phosphoethanolamine => Ethanolamine + sn-Glycerol 3-phosphate. sn-Glycero-3-phosphoethanolamine + H2O <=> Ethanolamine + sn-Glycerol 3-phosphate (R01470, EC 3.1.4.46). Catalysed by glycerophosphoryl diester phosphodiesterase: ugpQ, ICJ55_04775.
  CDP-diacylglycerol => Phosphatidylglycerophosphate. CDP-diacylglycerol + sn-Glycerol 3-phosphate <=> CMP + Phosphatidylglycerophosphate (R01801, EC 2.7.8.5). Catalysed by CDP-diacylglycerol---glycerol-3-phosphate 3-phosphatidyltransferase: pgsA (ICJ55_06050).
  Phosphatidylglycerophosphate => Phosphatidylglycerol. Phosphatidylglycerophosphate + H2O <=> Phosphatidylglycerol + Orthophosphate (R02029, EC 3.1.3.27). Catalysed by phosphatidylglycerophosphatase A: ICJ55_10035; phosphatidylglycerophosphatase B: ICJ55_06310.
  Phosphatidylglycerol => Cardiolipin. 2 Phosphatidylglycerol <=> Cardiolipin + Glycerol (R07390, EC 2.7.8.-). Catalysed by cardiolipin synthase A/B: cls (ICJ55_08415).

[Modules complete in this genome]
  Phosphatidylethanolamine (PE) biosynthesis, PA => PS => PE (M00093)
